Organism: Allochromatium vinosum DSM 180. Proteins placed by automatic annotation (unreviewed entries).

Other members. Genes: efp (Alvin_1754, D3RU24)

Pathway: polypeptide chain elongation (protein biosynthesis) in Allochromatium vinosum DSM 180.
